Organism: Blautia pseudococcoides. Proteins placed by automatic annotation (unreviewed entries).

Sub-pathway: chorismate from D-erythrose 4-phosphate and phosphoenolpyruvate
Step 1 of 7: 3-deoxy-7-phosphoheptulonate synthase (EC 2.5.1.54). Genes: A4V09_03880 (A0A1C7I7R2)
  D-erythrose 4-phosphate + phosphoenolpyruvate + H2O = 7-phospho-2-dehydro-3-deoxy-D-arabino-heptonate + phosphate [RHEA:14717]
Step 2 of 7: 3-dehydroquinate synthase (EC 4.2.3.4). Genes: aroB (A4V09_06840, A0A1C7I7A5)
  7-phospho-2-dehydro-3-deoxy-D-arabino-heptonate = 3-dehydroquinate + phosphate [RHEA:21968]
Step 3 of 7: 3-dehydroquinate dehydratase (EC 4.2.1.10). Genes: aroD (A4V09_02730, A0A1C7I884), aroQ (A4V09_22170, A0A1C7IEU8)
  3-dehydroquinate = 3-dehydroshikimate + H2O [RHEA:21096]
Step 4 of 7: shikimate dehydrogenase (NADP(+)) (EC 1.1.1.25). Genes: aroE (A4V09_02725, A0A1C7I6Y6)
  shikimate + NADP(+) = 3-dehydroshikimate + NADPH + H(+) [RHEA:17737]
Step 5 of 7: shikimate kinase (EC 2.7.1.71). Genes: aroK (A4V09_13610, A0A1C7IE00), aroK (A4V09_20340, A0A1C7IG99)
  shikimate + ATP = 3-phosphoshikimate + ADP + H(+) [RHEA:13121]
Step 6 of 7: 3-phosphoshikimate 1-carboxyvinyltransferase (EC 2.5.1.19). Genes: aroA (A4V09_07955, A0A1C7I9M4)
  3-phosphoshikimate + phosphoenolpyruvate = 5-O-(1-carboxyvinyl)-3-phosphoshikimate + phosphate [RHEA:21256]
Step 7 of 7: chorismate synthase (EC 4.2.3.5). Genes: aroC (A4V09_17410, A0A1C7IKU1)
  5-O-(1-carboxyvinyl)-3-phosphoshikimate = chorismate + phosphate [RHEA:21020]

Pathway: chorismate biosynthesis (metabolic intermediate biosynthesis) in Blautia pseudococcoides.
